EMBL GEMs Pseudonocardia autotrophica DSM 535, a genome-scale metabolic model of Pseudonocardia autotrophica DSM 535: subsystems with one or two reactions
The model file names no subsystems; reactions are grouped by the subsystem or pathway that their identifiers have in BiGG, VMH, KEGG or MetaCyc, so a group may be only a fragment of its pathway.

Glycolysis
1. Dehydrogluconokinase, EC 2.7.1.13
   ATP + 2 H+ + 2-Dehydro-D-gluconate => ADP + 6-Phospho-2-dehydro-D-gluconate  (cytosol)
   Genes: WP_085913394.1
2. Phosphogluconate 2 dehydrogenase, EC 1.1.1.43
   Nicotinamide adenine dinucleotide phosphate - reduced + 6-Phospho-2-dehydro-D-gluconate <=> 6-Phospho-D-gluconate + 2 H+ + Nicotinamide adenine dinucleotide phosphate  (cytosol)
   Genes: WP_085916889.1

Ubiquinone and other terpenoid-quinone biosynthesis
1. 2 succinyl 6 hydroxy 2 4 cyclohexadiene 1 carboxylate synthase, EC 2.2.1.9, 2.5.1.64, 4.1.1.71
   2-Oxoglutarate + H+ + Isochorismate => 2-Succinyl-6-hydroxy-2,4-cyclohexadiene-1-carboxylate + CO2 + Pyruvate  (cytosol)
   Genes: WP_085912845.1

Aromatic Acid Breakdown
1. HPA permease
   H+ [periplasm] + 3 Hydroxyphenylacetic acid [periplasm] => H+ [cytosol] + 3 Hydroxyphenylacetic acid [cytosol]
   Genes: WP_085912372.1 or WP_085915641.1
2. HPA monooxygenase, EC 1.14.14.9
   H+ + Nicotinamide adenine dinucleotide - reduced + O2 + 3 Hydroxyphenylacetic acid => H2O + Nicotinamide adenine dinucleotide + 3-4-Dihydroxyphenylacetate  (cytosol)
   Genes: WP_085913950.1 and WP_085916714.1

Benzoate degradation
1. 3-oxoadipyl-CoA thiolase, EC 2.3.1.174
   Coenzyme A + 3-Oxoadipyl-CoA => Acetyl-CoA + Succinyl-CoA  (cytosol)
   Genes: WP_085911575.1 or WP_085913286.1

Urea cycle and metabolism of amino groups
1. 4-Aminobutyraldehyde:NAD+ oxidoreductase, EC 1.2.1.3
   4-Aminobutanal + H2O + Nicotinamide adenine dinucleotide phosphate => 4-Aminobutanoate + 2 H+ + Nicotinamide adenine dinucleotide phosphate - reduced  (cytosol)
   Genes: WP_085913269.1

Aminosugars metabolism
1. Phosphoacetylglucosamine mutase, EC 5.4.2.3
   N-Acetyl-D-glucosamine 6-phosphate <=> N-Acetyl-D-glucosamine 1-phosphate  (cytosol)
   Genes: WP_085912637.1

Nucleotides and nucleic acids
1. Deoxycytidine kinase, EC 2.7.1.145, 2.7.1.213, 2.7.1.74
   ATP + Deoxycytidine => ADP + DCMP + H+  (cytosol)
2. Uricase, EC 1.7.3.3
   2 H2O + O2 + Urate => Allantoin + CO2 + Hydrogen peroxide  (cytosol)

Nucleotide Metabolism
1. Adenylate kinase (Inorganic triphosphate), EC 2.7.4.3
   AMP + Inorganic triphosphate <=> ADP + Diphosphate  (cytosol)
   Genes: WP_085912604.1
2. 5-Methylcytosine aminohydrolase, EC 3.5.4.1
   H+ + H2O + 5-Methylcytosine <=> Ammonium + Thymine  (cytosol)
   Genes: WP_085911829.1

Purine synthesis
1. Adenosine kinase
   Adenosine + GTP => AMP + GDP + H+  (cytosol)
   Genes: WP_085914937.1
2. Adenosine kinase
   Adenosine + DGTP => AMP + DGDP + H+  (cytosol)
   Genes: WP_085914937.1

Thiamine metabolism
1. 4 amino 5 hydroxymethyl 2 methylpyrimidine synthetase
   5-amino-1-(5-phospho-D-ribosyl)imidazole + 2 H+ => 4-Amino-5-hydroxymethyl-2-methylpyrimidine + Glycolaldehyde + Phosphate  (cytosol)
   Genes: WP_085910482.1

IMP Biosynthesis
1. Phosphoribosylaminoimidazole carboxylase, EC 4.1.1.21
   5-amino-1-(5-phospho-D-ribosyl)imidazole + CO2 <=> 5-amino-1-(5-phospho-D-ribosyl)imidazole-4-carboxylate + H+  (cytosol)
   Genes: (WP_085914784.1 and WP_085914803.1) or (WP_085914802.1 and WP_085914803.1)

1 2 Propanediol Catabolism
1. Alcohol dehydrogenase Propanal, EC 1.1.1.202
   H+ + Nicotinamide adenine dinucleotide - reduced + Propanal <=> Nicotinamide adenine dinucleotide + 1-Propanol  (cytosol)
   Genes: WP_085911817.1
2. Methylmalonate-semialdehyde dehydrogenase (propanol), EC 1.2.1.87
   Coenzyme A + Nicotinamide adenine dinucleotide + Propanal <=> H+ + Nicotinamide adenine dinucleotide - reduced + Propanoyl-CoA  (cytosol)
   Genes: WP_085910528.1

Ubiquinone Biosynthesis
1. S-adenosylmethione:2-demthylmenaquinone methyltransferase (menaquinone 8)
   2-Demethylmenaquinone 8 + S-Adenosyl-L-methionine + H+ => S-Adenosyl-L-homocysteine + Menaquinol 8  (cytosol)
   Genes: WP_085910675.1

Glycine, serine and threonine metabolism
1. Betaine-aldehyde dehydrogenase, EC 1.2.1.8
   Betaine aldehyde + H2O + Nicotinamide adenine dinucleotide => Glycine betaine + 2 H+ + Nicotinamide adenine dinucleotide - reduced  (cytosol)
   Genes: WP_085910795.1 or WP_085912810.1 or WP_085913117.1 or WP_085915603.1
2. Glycine-cleavage complex, EC 1.4.4.2
   Glycine + H+ + Lipoylprotein => CO2 + S Aminomethyldihydrolipoylprotein  (cytosol)
   Genes: WP_085911044.1

Alternate Carbon and Nitrogen source, Amines and Polyamines Metabolism
1. Betaine-aldehyde dehydrogenase, EC 1.2.1.8
   Betaine aldehyde + H2O + Nicotinamide adenine dinucleotide phosphate => Glycine betaine + 2 H+ + Nicotinamide adenine dinucleotide phosphate - reduced  (cytosol)
   Genes: WP_085910795.1 or WP_085912810.1 or WP_085913117.1 or WP_085915603.1

Cellulose Metabolism
1. Celluase
   2 H2O + Cellulose (n=6 repeating units) => 3 Cellobiose  (cytosol)

Other Amino Acid Metabolism
1. Choline dehydrogenase, EC 1.1.1.1
   Choline + Nicotinamide adenine dinucleotide => Betaine aldehyde + H+ + Nicotinamide adenine dinucleotide - reduced  (cytosol)
   Genes: WP_085911436.1 or WP_085911817.1 or WP_085912762.1 or WP_085916563.1
2. D amino acid oxidase, EC 1.4.3.3
   D-Alanine + H2O + O2 => Hydrogen peroxide + Ammonium + Pyruvate  (cytosol)
   Genes: WP_085910602.1

Other function
1. Choline dehydrogenase  FAD dependent, EC 1.1.99.1
   Choline + Flavin adenine dinucleotide oxidized => Betaine aldehyde + Flavin adenine dinucleotide reduced  (cytosol)
   Genes: WP_085911817.1

Purine metabolism
1. Deoxyadenosine kinase, EC 2.7.1.76
   ATP + Deoxyadenosine => ADP + DAMP + H+  (cytosol)
2. Nucleoside diphosphate kinase  ATPIDP, EC 2.7.4.6
   ATP + IDP => ADP + ITP  (cytosol)
   Genes: WP_085913255.1

Pyrimidine metabolism
1. DCTP deaminase, EC 3.5.4.13
   CTP + H+ + H2O => Ammonium + UTP  (cytosol)
   Genes: WP_085914601.1
2. Uridine kinase (ITP:Uridine), EC 2.7.1.48
   ITP + Uridine => H+ + IDP + UMP  (cytosol)
   Genes: WP_085913388.1

Folate biosynthesis
1. Dihydroneopterin aldolase
   Dihydroneopterin => Glycolaldehyde + 2 Amino 4 hydroxy 6 hydroxymethyl 7 8 dihydropteridine  (cytosol)

UTP/CTP de novo Synthesis
1. DHORD3, EC 1.3.3.1
   (S)-Dihydroorotate + Menaquinone 6 <=> Orotate + Menaquinol 6  (cytosol)
   Genes: WP_085916201.1

Phenylacetyl-CoA pathway
1. 1,2-Dihydroxy-1,2-dihydrophenylacetyl-CoA Hydratase/Isomerase/Ketothiolase complex
   Coenzyme A + 2 H2O + 1,2-Dihydroxy-1,2-dihydrophenylacetyl-CoA => (3S)-3-Hydroxyadipyl-CoA + Acetyl-CoA + H+ + H2  (cytosol)
   Genes: (WP_085911235.1 and WP_085911575.1 and WP_085913160.1) or (WP_085911575.1 and WP_085913160.1 and WP_085915158.1)

Riboflavin metabolism
1. GTP cyclohydrolase II
   GTP + 3 H2O => Formate + 2 H+ + Diphosphate + 2 5 Diamino 6 hydroxy 4 5 phosphoribosylamino pyrimidine  (cytosol)
   Genes: WP_085913933.1
2. Diaminohydroxyphosphoribosylaminopyrimidine deaminase
   H+ + H2O + 2 5 Diamino 6 hydroxy 4 5 phosphoribosylamino pyrimidine => 5-Amino-6-(5'-phosphoribosylamino)uracil + Ammonium  (cytosol)
   Genes: WP_085913934.1

Methane metabolism
1. Formate dehydrogenase, EC 1.2.1.2
   Formate + Nicotinamide adenine dinucleotide => CO2 + Nicotinamide adenine dinucleotide - reduced  (cytosol)
   Genes: WP_085916279.1 or (WP_085912287.1 and WP_085913330.1)

Respiratory chain
1. FRDO, EC 1.18.1.2
   Nicotinamide adenine dinucleotide phosphate + Reduced ferredoxin <=> H+ + Nicotinamide adenine dinucleotide phosphate - reduced + Oxidized ferredoxin  (cytosol)
   Genes: WP_085915830.1 and WP_085915831.1

Putative Transporters
1. D-galactarte transport via proton symport, reversible
   D-Galactarate [extracellular space] + H+ [extracellular space] <=> D-Galactarate [cytosol] + H+ [cytosol]

One carbon pool by folate
1. Glycine cleavage complex, EC 2.1.2.10
   5,6,7,8-Tetrahydrofolate + S Aminomethyldihydrolipoylprotein => 5,10-Methylenetetrahydrofolate + Ammonium + Dihydrolipolprotein  (cytosol)
   Genes: WP_085914043.1 or WP_085914899.1 or (WP_085910406.1 and WP_085914043.1)

Glucan Metabolism
1. Glucan hydrolysis by beta-1,4- and beta-1,3 glucosidase
   3 H2O + Beta-1,3/1,4-glucan (Barley, n=4, Glc beta1->3,4 Glc) => 4 D-Glucose  (cytosol)
   Genes: WP_085910948.1
2. Glucan hydrolysis by beta-1,4- and beta-1,3 glucosidase
   5 H2O + Beta-1,3/1,4-glucan (Barley, n=6, Glc beta1->3,4 Glc) => 6 D-Glucose  (cytosol)
   Genes: WP_085910948.1

Glyoxylate and dicarboxylate metabolism
1. Glycolate oxidase, EC 1.1.3.15
   Glycolate + O2 => Glyoxylate + Hydrogen peroxide  (cytosol)
   Genes: WP_085911558.1 or WP_085913968.1 or (WP_085915685.1 and WP_085915686.1 and WP_085915707.1)
2. Glyoxylate oxidase
   Glyoxylate + H2O + Nicotinamide adenine dinucleotide => 2 H+ + Nicotinamide adenine dinucleotide - reduced + Oxalate  (cytosol)
   Genes: WP_085913269.1 or WP_085915233.1 or WP_085916925.1

Calvin cycle/Pentose phosphate pathway
1. Glyoxalase I; Ni-dependent, EC 4.4.1.5
   (R)-S-Lactoylglutathione <=> Reduced glutathione + Methylglyoxal  (cytosol)
   Genes: WP_085910430.1
2. Phosphoribulokinase, EC 2.7.1.19
   ATP + D-Ribulose 5-phosphate => ADP + H+ + D-Ribulose 1,5-bisphosphate  (cytosol)
   Genes: WP_085916692.1

Terpenoid backbone biosynthesis
1. Hydroxymethylglutaryl-CoA lyase, EC 4.1.3.4
   Hydroxymethylglutaryl CoA => Acetoacetate + Acetyl-CoA  (cytosol)
   Genes: WP_085911523.1 or WP_085914812.1 or WP_085915125.1

Citrate cycle (TCA cycle)
1. Isocitrate dehydrogenase (NAD), EC 1.1.1.41
   Isocitrate + Nicotinamide adenine dinucleotide <=> 2-Oxoglutarate + CO2 + Nicotinamide adenine dinucleotide - reduced  (cytosol)
   Genes: WP_085916877.1

Channel-type facilitator
1. Potassium transport out via proton antiport
   Potassium [cytosol] + H+ [extracellular space] => H+ [cytosol] + Potassium [extracellular space]
   Genes: WP_085914755.1 or WP_085915690.1 or WP_085915691.1 or WP_085915694.1 or WP_085915696.1 or WP_085915708.1
2. Nitrite transport, extracellular
   Nitrite [cytosol] => Nitrite [extracellular space]
   Genes: WP_085911694.1

Laminarine Metabolism
1. Laminaribiase
   H2O + Laminaribiose => 2 D-Glucose  (cytosol)
   Genes: WP_085910948.1

Fructose and mannose metabolism
1. Mannose 1 phosphate guanylyltransferase, EC 2.7.7.13
   GTP + H+ + D-Mannose 1-phosphate => GDP-D-mannose + Diphosphate  (cytosol)
   Genes: WP_085914790.1
2. D sorbitol dehydrogenase  D fructose producing, EC 1.1.1.15
   Nicotinamide adenine dinucleotide + D-Sorbitol => D-Fructose + H+ + Nicotinamide adenine dinucleotide - reduced  (cytosol)
   Genes: WP_085913598.1 or WP_085914527.1

Inositol phosphate metabolism
1. Myo Inositol 1 phosphate synthase, EC 5.5.1.4
   D-Glucose 6-phosphate => 1D-myo-Inositol 1-phosphate  (cytosol)
   Genes: WP_085915044.1

Inositol Metabolism
1. Methylmalonate-semialdehyde dehydrogenase (malonic semialdehyde), EC 1.2.1.27
   Coenzyme A + Malonate semialdehyde + Nicotinamide adenine dinucleotide => Acetyl-CoA + CO2 + Nicotinamide adenine dinucleotide - reduced  (cytosol)
   Genes: WP_085910528.1 or WP_085914327.1

Sugar Metabolism
1. MOTS
   Maltoheptaose => Maltooligosyltrehalose  (cytosol)
   Genes: WP_085913042.1
2. MOTH
   H2O + Maltooligosyltrehalose => Maltopentaose + Trehalose  (cytosol)
   Genes: WP_085913040.1

Nicotinate and nicotinamide metabolism
1. NAPRTase, EC 2.4.2.11
   H+ + Nicotinate + 5-Phospho-alpha-D-ribose 1-diphosphate => Nicotinate D-ribonucleotide + Diphosphate  (cytosol)
   Genes: WP_085915473.1

Other
1. Ammomnium proton dissociation
   H+ + Ammonia <=> Ammonium  (cytosol)
   Genes: none (spontaneous)

Biomass and maintenance functions
1. Nucleoside-triphosphatase (ATP), EC 3.6.4.9
   ATP + H2O => ADP + H+ + Phosphate  (cytosol)
   Genes: WP_085912269.1 or WP_085912954.1 or WP_085914580.1
2. ATP maintenance requirement, EC 3.6.1.15, 3.6.1.3, 3.6.1.5
   ATP + H2O => ADP + H+ + Phosphate  (cytosol)
   Genes: none (spontaneous)

Photorespiration/Glyoxylate Degredation
1. Oxalate decarboxylase, EC 4.1.1.2
   H+ + Oxalate => CO2 + Formate  (cytosol)
   Genes: WP_085911550.1

Gluconeogenesis
1. Pyruvate dehydrogenase (lipoamide), EC 1.2.4.1
   H+ + Pyruvate + Lipoamide => CO2 + S-Acetyldihydrolipoamide  (cytosol)
   Genes: WP_085912275.1 or (WP_085915520.1 and WP_085915521.1)
2. Pyruvate dehydrogenase (dihydrolipoamide) reversible, EC 2.3.1.12
   Coenzyme A + S-Acetyldihydrolipoamide <=> Acetyl-CoA + Dihydrolipoamide  (cytosol)
   Genes: WP_085911143.1

Phenylalanine metabolism
1. Phenylacetyl-CoA oxygenase/reductase
   H2 + O2 + Phenylacetyl-CoA => 1,2-Dihydroxy-1,2-dihydrophenylacetyl-CoA  (cytosol)
   Genes: WP_085913202.1 and WP_085914084.1 and WP_085914085.1 and WP_085914086.1 and WP_085914163.1

Respiration
1. Polyphosphate kinase
   ATP + Diphosphate => ADP + Inorganic triphosphate  (cytosol)
   Genes: WP_085910997.1 or WP_085915984.1
2. Polyphosphate kinase
   ATP + Phosphate => ADP + Diphosphate  (cytosol)
   Genes: WP_085915984.1

CoA Biosynthesis
1. 4'-Phosphopantothenate:L-cysteine ligase, EC 6.3.2.5
   D-4'-Phosphopantothenate + ATP + L-Cysteine => N-((R)-4-Phosphopantothenoyl)-L-cysteine + AMP + H+ + Diphosphate  (cytosol)
   Genes: WP_085913898.1

Vitamin B6 metabolism
1. Pyridoxine oxidase, EC 1.4.3.5
   O2 + Pyridoxine => Hydrogen peroxide + Pyridoxal  (cytosol)
   Genes: WP_085914477.1

Pyridoxine Metabolism
1. Pyridoxal oxidase, EC 1.4.3.5
   2 Hydrogen peroxide + Pyridoxamine => 2 H2O + Ammonium + 0.5 O2 + Pyridoxal  (cytosol)
   Genes: WP_085914477.1

Carbon fixation
1. Ribulose-bisphosphate carboxylase, EC 4.1.1.39
   O2 + D-Ribulose 1,5-bisphosphate => 2-Phosphoglycolate + 3-Phospho-D-glycerate + 2 H+  (cytosol)
   Genes: WP_085916682.1 and WP_085916691.1

Energy Metabolism
1. Rubredoxin oxidoreductase
   Nicotinamide adenine dinucleotide - reduced + 2 Rubredoxin oxidized => H+ + Nicotinamide adenine dinucleotide + 2 Rubredoxin reduced  (cytosol)
   Genes: WP_085910777.1 and WP_085914429.1
2. Rubredoxin oxygen reductase
   4 H+ + O2 + 4 Rubredoxin reduced => 2 H2O + 4 Rubredoxin oxidized  (cytosol)

Nucleotides
1. Sulfate adenylyltransferase, EC 2.7.7.4
   ATP + H+ + Sulfate => Adenosine 5'-phosphosulfate + Diphosphate  (cytosol)
   Genes: WP_085913447.1 and WP_085913448.1

Secondary transporters
1. D sorbitol transport in via proton symport
   H+ [extracellular space] + D-Sorbitol [extracellular space] => H+ [cytosol] + D-Sorbitol [cytosol]

Cofactor Metabolism
1. SHCHCS
   Isochorismate + Succinic semialdehyde => 2-Succinyl-6-hydroxy-2,4-cyclohexadiene-1-carboxylate + Pyruvate  (cytosol)
   Genes: WP_085910657.1
2. SHCHF2
   Fe2+ + Sirohydrochlorin 2 => 2 H+ + Siroheme  (cytosol)
   Genes: WP_085914677.1

Alanine, aspartate and glutamate metabolism
1. Serine-pyruvate aminotransferase, EC 2.6.1.51
   Pyruvate + L-Serine <=> L-Alanine + Hydroxypyruvate  (cytosol)
   Genes: WP_085914662.1

Oxidoreduction of electron transfer metabolites
1. Succinyl-coA reductase (NADPH), EC 1.2.1.76
   H+ + Nicotinamide adenine dinucleotide phosphate - reduced + Succinyl-CoA <=> Coenzyme A + Nicotinamide adenine dinucleotide phosphate + Succinic semialdehyde  (cytosol)
   Genes: WP_085912238.1

SUCC transport
1. Succinate transport via ABC system
   ATP [cytosol] + H2O [cytosol] + Succinate [extracellular space] => ADP [cytosol] + H+ [cytosol] + Phosphate [cytosol] + Succinate [cytosol]
   Genes: WP_085913971.1

Lipopolysaccharide biosynthesis
1. DTDP-4-dehydrorhamnose reductase, EC 1.1.1.133
   DTDP-L-rhamnose + Nicotinamide adenine dinucleotide phosphate <=> DTDP-4-dehydro-6-deoxy-L-mannose + H+ + Nicotinamide adenine dinucleotide phosphate - reduced  (cytosol)
   Genes: WP_085911001.1

Cofactor and Prosthetic Group Metabolism
1. Hydrogen peroxide reductase (thioredoxin), EC 1.11.1.16
   Hydrogen peroxide + Reduced thioredoxin => 2 H2O + Oxidized thioredoxin  (cytosol)
   Genes: (WP_085912974.1 and WP_085915480.1) or (WP_085915065.1 and WP_085915480.1)

Tryptophan metabolism
1. Tryptophan transaminase, EC 2.6.1.27
   2-Oxoglutarate + L-Tryptophan <=> L-Glutamate + Indolepyruvate  (cytosol)
   Genes: WP_085911754.1 or WP_085913656.1 or WP_085915084.1 or WP_085915317.1 or WP_085916055.1

Aminosugar metabolism
1. UDP-N-acetyl-D-glucosamine 2-epimerase (Hydrolysis), EC 5.1.3.7
   H2O + UDP-N-acetyl-D-glucosamine => N-Acetyl-D-mannosamine + H+ + UDP  (cytosol)
   Genes: WP_085914602.1

UREA CYCLE
1. Urease, EC 3.5.1.5
   2 H+ + H2O + Urea => CO2 + 2 Ammonium  (cytosol)
   Genes: WP_085911176.1 and WP_085911177.1 and WP_085911274.1

Transport, ABC system
1. Urea transport via ABC system (periplasm)
   ATP [cytosol] + H2O [cytosol] + Urea [periplasm] => ADP [cytosol] + H+ [cytosol] + Phosphate [cytosol] + Urea [cytosol]
   Genes: WP_085914413.1 and WP_085915176.1 and WP_085915178.1 and WP_085915226.1 and WP_085915227.1